L-isoleucine biosynthesis in Agromyces luteolus

Class: Amino-acid biosynthesis. Proteins placed by automatic annotation (unreviewed entries).

Sub-pathway: 2-oxobutanoate from L-threonine
Step 1 of 1: threonine ammonia-lyase (EC 4.3.1.19). Genes: GLX25_17255 (A0A7C9M145)
  L-threonine = 2-oxobutanoate + NH4(+) [RHEA:22108]

Sub-pathway: L-isoleucine from 2-oxobutanoate
Step 1 of 4: acetolactate synthase (EC 2.2.1.6). Genes: GLX25_16265 (A0A7C9HJM9), ilvN (GLX25_16260, A0A7C9HNQ1)
  2 pyruvate + H(+) = (2S)-2-acetolactate + CO2 [RHEA:25249]
Step 2 of 4: ketol-acid reductoisomerase (NADP(+)) (EC 1.1.1.86); ketol-acid reductoisomerase [NAD(P)(+)] (EC 1.1.1.383). Genes: ilvC (GLX25_16255, A0A7C9HJQ2)
  (2R)-2,3-dihydroxy-3-methylbutanoate + NADP(+) = (2S)-2-acetolactate + NADPH + H(+) [RHEA:22068]
  (2R,3R)-2,3-dihydroxy-3-methylpentanoate + NADP(+) = (S)-2-ethyl-2-hydroxy-3-oxobutanoate + NADPH + H(+) [RHEA:13493]
Step 3 of 4: dihydroxy-acid dehydratase (EC 4.2.1.9). Genes: ilvD (GLX25_16270, A0A7C9HN73)
  (2R)-2,3-dihydroxy-3-methylbutanoate = 3-methyl-2-oxobutanoate + H2O [RHEA:24809]
  (2R,3R)-2,3-dihydroxy-3-methylpentanoate = (S)-3-methyl-2-oxopentanoate + H2O [RHEA:27694]
Step 4 of 4: branched-chain-amino-acid transaminase (EC 2.6.1.42). Genes: GLX25_16205 (A0A7C9LF78)
  L-isoleucine + 2-oxoglutarate = (S)-3-methyl-2-oxopentanoate + L-glutamate [RHEA:24801]
  L-valine + 2-oxoglutarate = 3-methyl-2-oxobutanoate + L-glutamate [RHEA:24813]
  L-leucine + 2-oxoglutarate = 4-methyl-2-oxopentanoate + L-glutamate [RHEA:18321]
